Polypeptide chain elongation in Scardovia inopinata F0304

Class: Protein biosynthesis. Proteins placed by automatic annotation (unreviewed entries).

Other members. Genes: efp (HMPREF9020_00378, W5IIE8)
